Pathway: Terpenoid backbone biosynthesis - Streptomyces gobiensis
KEGG pathway sgob00900
Organism: Streptomyces gobiensis (Prokaryotes > Bacteria > Actinomycetota > Streptomyces)
Derived from the reference map by orthology, which does not show that the pathway is active here.
Class: Metabolism > Metabolism of terpenoids and polyketides

C5 isoprenoid biosynthesis, non-mevalonate pathway (module M00096, complete in this genome):
(1) D-Glyceraldehyde 3-phosphate + Pyruvate <=> 1-Deoxy-D-xylulose 5-phosphate. Pyruvate + D-Glyceraldehyde 3-phosphate <=> 1-Deoxy-D-xylulose 5-phosphate + CO2 (R05636, EC 2.2.1.7). Catalysed by 1-deoxy-D-xylulose-5-phosphate synthase: dxs (test1122_22170).
(2) 1-Deoxy-D-xylulose 5-phosphate => 2-C-Methyl-D-erythritol 4-phosphate. 2-C-Methyl-D-erythritol 4-phosphate + NADP+ <=> 1-Deoxy-D-xylulose 5-phosphate + NADPH + H+ (R05688, EC 1.1.1.267). Catalysed by 1-deoxy-D-xylulose-5-phosphate reductoisomerase: dxr (test1122_20635).
(3) 2-C-Methyl-D-erythritol 4-phosphate => 4-(Cytidine 5'-diphospho)-2-C-methyl-D-erythritol. 2-C-Methyl-D-erythritol 4-phosphate + CTP <=> 4-(Cytidine 5'-diphospho)-2-C-methyl-D-erythritol + Diphosphate (R05633, EC 2.7.7.60). Catalysed by 2-C-methyl-D-erythritol 4-phosphate cytidylyltransferase: ispD (test1122_10620).
(4) 4-(Cytidine 5'-diphospho)-2-C-methyl-D-erythritol => 2-Phospho-4-(cytidine 5'-diphospho)-2-C-methyl-D-erythritol. 4-(Cytidine 5'-diphospho)-2-C-methyl-D-erythritol + ATP <=> 2-Phospho-4-(cytidine 5'-diphospho)-2-C-methyl-D-erythritol + ADP (R05634, EC 2.7.1.148). Catalysed by 4-diphosphocytidyl-2-C-methyl-D-erythritol kinase: test1122_09150.
(5) 2-Phospho-4-(cytidine 5'-diphospho)-2-C-methyl-D-erythritol => 2-C-Methyl-D-erythritol 2,4-cyclodiphosphate. 2-Phospho-4-(cytidine 5'-diphospho)-2-C-methyl-D-erythritol <=> 2-C-Methyl-D-erythritol 2,4-cyclodiphosphate + CMP (R05637, EC 4.6.1.12). Catalysed by 2-C-methyl-D-erythritol 2,4-cyclodiphosphate synthase: ispF (test1122_10615).
(6) 2-C-Methyl-D-erythritol 2,4-cyclodiphosphate => 1-Hydroxy-2-methyl-2-butenyl 4-diphosphate. 2-C-Methyl-D-erythritol 2,4-cyclodiphosphate + 2 Reduced ferredoxin <=> 1-Hydroxy-2-methyl-2-butenyl 4-diphosphate + H2O + 2 Oxidized ferredoxin (R08689, EC 1.17.7.1). Catalysed by (E)-4-hydroxy-3-methylbut-2-enyl-diphosphate synthase: ispG (test1122_20645). Alternatively: 1-Hydroxy-2-methyl-2-butenyl 4-diphosphate + H2O + Oxidized flavodoxin <=> 2-C-Methyl-D-erythritol 2,4-cyclodiphosphate + Reduced flavodoxin (R10859, EC 1.17.7.3). Catalysed by (E)-4-hydroxy-3-methylbut-2-enyl-diphosphate synthase: ispG.
(7) 1-Hydroxy-2-methyl-2-butenyl 4-diphosphate => Isopentenyl diphosphate. 1-Hydroxy-2-methyl-2-butenyl 4-diphosphate + 2 Reduced ferredoxin + 2 H+ <=> Isopentenyl diphosphate + 2 Oxidized ferredoxin + H2O (R05884, EC 1.17.7.4). Catalysed by 4-hydroxy-3-methylbut-2-en-1-yl diphosphate reductase: test1122_18060.
(8) Isopentenyl diphosphate <=> Dimethylallyl diphosphate (R01123, EC 5.3.3.2). Catalysed by isopentenyl-diphosphate Delta-isomerase: idi (test1122_24170).

C10-C20 isoprenoid biosynthesis, bacteria (module M00364, complete in this genome):
(1) Dimethylallyl diphosphate + Isopentenyl diphosphate => Geranyl diphosphate. Dimethylallyl diphosphate + Isopentenyl diphosphate <=> Diphosphate + Geranyl diphosphate (R01658, EC 2.5.1.1). Catalysed by geranylgeranyl diphosphate synthase, type I: test1122_24230, test1122_24920.
(2) Geranyl diphosphate + Isopentenyl diphosphate => trans,trans-Farnesyl diphosphate. Geranyl diphosphate + Isopentenyl diphosphate <=> Diphosphate + trans,trans-Farnesyl diphosphate (R02003, EC 2.5.1.10). Catalysed by geranylgeranyl diphosphate synthase, type I: test1122_24230, test1122_24920.
(3) trans,trans-Farnesyl diphosphate + Isopentenyl diphosphate => Geranylgeranyl diphosphate. trans,trans-Farnesyl diphosphate + Isopentenyl diphosphate <=> Diphosphate + Geranylgeranyl diphosphate (R02061, EC 2.5.1.29). Catalysed by geranylgeranyl diphosphate synthase, type I: test1122_24230, test1122_24920.

Further reactions:
- Acetyl-CoA <=> Acetoacetyl-CoA. 2 Acetyl-CoA <=> CoA + Acetoacetyl-CoA (R00238, EC 2.3.1.9). Catalysed by acetyl-CoA C-acetyltransferase: test1122_08775, test1122_19480, test1122_22050, test1122_23865, test1122_25440.
- trans-Anhydromevalonate 5-phosphate => Isopentenyl phosphate. trans-Anhydromevalonate 5-phosphate <=> Isopentenyl phosphate + CO2 (R12895, EC 4.1.1.126). Catalysed by flavin prenyltransferase: test1122_15320.
- Geranyl diphosphate + Isopentenyl diphosphate => 2-cis,6-trans-Farnesyl diphosphate. Geranyl diphosphate + Isopentenyl diphosphate <=> 2-cis,6-trans-Farnesyl diphosphate + Diphosphate (R08528, EC 2.5.1.68). Catalysed by short-chain Z-isoprenyl diphosphate synthase: test1122_17955.
- 1-Hydroxy-2-methyl-2-butenyl 4-diphosphate => Dimethylallyl diphosphate. Dimethylallyl diphosphate + 2 Oxidized ferredoxin + H2O <=> 1-Hydroxy-2-methyl-2-butenyl 4-diphosphate + 2 Reduced ferredoxin + 2 H+ (R08210, EC 1.17.7.4). Catalysed by 4-hydroxy-3-methylbut-2-en-1-yl diphosphate reductase: test1122_18060.
- trans,trans-Farnesyl diphosphate => di-trans,poly-cis-Undecaprenyl diphosphate. trans,trans-Farnesyl diphosphate + 8 Isopentenyl diphosphate <=> di-trans,poly-cis-Undecaprenyl diphosphate + 8 Diphosphate (R06447, EC 2.5.1.31). Catalysed by undecaprenyl diphosphate synthase: test1122_06220.

Modules complete in this genome:
- C10-C20 isoprenoid biosynthesis, bacteria (M00364)
- C10-C20 isoprenoid biosynthesis, archaea (M00365)
- C5 isoprenoid biosynthesis, non-mevalonate pathway (M00096)
